UDP-alpha-D-glucuronate biosynthesis in Megasphaera elsdenii DSM 20460

Class: Nucleotide-sugar biosynthesis. Proteins placed by automatic annotation (unreviewed entries).

Sub-pathway: UDP-alpha-D-glucuronate from UDP-alpha-D-glucose
Step 1 of 1: UDP-glucose 6-dehydrogenase (EC 1.1.1.22). Genes: MELS_0819 (G0VNL3), MELS_1744 (G0VRS3)
  UDP-alpha-D-glucose + 2 NAD(+) + H2O = UDP-alpha-D-glucuronate + 2 NADH + 3 H(+) [RHEA:23596]
